D-ribose degradation in Cryobacterium melibiosiphilum

Class: Carbohydrate metabolism. Proteins placed by automatic annotation (unreviewed entries).

Sub-pathway: D-ribose 5-phosphate from beta-D-ribopyranose
Step 2 of 2: ribokinase (EC 2.7.1.15). Genes: rbsK (D6T64_08170, A0A3A5MT09)
  D-ribose + ATP = D-ribose 5-phosphate + ADP + H(+) [RHEA:13697]
